Glutathione biosynthesis in Panagrellus redivivus

Class: Sulfur metabolism. Proteins placed by automatic annotation (unreviewed entries).

Sub-pathway: glutathione from L-cysteine and L-glutamate
Step 1 of 2: glutamate--cysteine ligase (EC 6.3.2.2). Genes: A0A7E4ZRV4
  L-cysteine + L-glutamate + ATP = gamma-L-glutamyl-L-cysteine + ADP + phosphate + H(+) [RHEA:13285]
Step 2 of 2: glutathione synthase (EC 6.3.2.3). Genes: A0A7E4ZSA1
  gamma-L-glutamyl-L-cysteine + glycine + ATP = glutathione + ADP + phosphate + H(+) [RHEA:13557]

Not placed at a step:
Other members. Genes: A0A7E4V394
